A KEGG organism pathway
Organism: Phaeobacter piscinae (Prokaryotes > Bacteria > Alphaproteobacteria > Phaeobacter)
The steps and any description are KEGG's general ones. This genome's genes are matched to them by orthology.

[Reactions]
  2-Bromomaleylacetate => 2-Maleylacetate. 2-Bromomaleylacetate + NADH + H+ <=> 2-Maleylacetate + NAD+ + Bromide (R07781, EC 1.3.1.32). Catalysed by maleylacetate reductase: PhaeoP14_02537.
  Bromoxynil => 3,5-Dibromo-4-hydroxybenzamide. Bromoxynil + H2O <=> 3,5-Dibromo-4-hydroxybenzamide (R07780, EC 4.2.1.84). Catalysed by nitrile hydratase subunit alpha: nthA (PhaeoP14_02176); nitrile hydratase subunit beta: nthB (PhaeoP14_02175).

The pathway described above: Fluorobenzoate degradation - Phaeobacter piscinae
KEGG pathway ppic00364
Class: Metabolism > Xenobiotics biodegradation and metabolism
